One subsystem of EMBL GEMs Brevundimonas naejangsanensis B1, a genome-scale metabolic model of Brevundimonas naejangsanensis B1: 12 reactions and 11 genes.
The model file names no subsystems; reactions are grouped by the subsystem or pathway that their identifiers have in BiGG, VMH, KEGG or MetaCyc, so a group may be only a fragment of its pathway.

- Sedoheptulose 1,7-bisphosphate <-> Dihydroxyacetone phosphate + D-Erythrose 4-phosphate in the cytosol. Sedoheptulose 1,7-bisphosphate D-glyceraldehyde-3-phosphate-lyase (EC 4.1.2.13), encoded by WP_025977862.1.
- Glyceraldehyde 3-phosphate + Sedoheptulose 7-phosphate <-> D-Erythrose 4-phosphate + D-Fructose 6-phosphate in the cytosol. Transaldolase (EC 2.2.1.2), encoded by WP_025976890.1.
- D-Erythrose 4-phosphate + D-Xylulose 5-phosphate <-> D-Fructose 6-phosphate + Glyceraldehyde 3-phosphate in the cytosol. Transketolase (EC 2.2.1.1), encoded by WP_035302505.1.
- Alpha-D-Ribose 5-phosphate + D-Xylulose 5-phosphate <-> Glyceraldehyde 3-phosphate + Sedoheptulose 7-phosphate in the cytosol. Transketolase (EC 2.2.1.1), encoded by WP_035302505.1.
- D-Glucose 6-phosphate + NADP+ <-> 6-phospho-D-glucono-1,5-lactone + H+ + NADPH in the cytosol. Glucose 6-phosphate dehydrogenase (EC 1.1.1.49), encoded by WP_025976211.1.
- 6-phospho-D-glucono-1,5-lactone + H2O -> 6-Phospho-D-gluconate + H+ in the cytosol. 6-phosphogluconolactonase (EC 3.1.1.31), encoded by WP_025976210.1.
- 6-Phospho-D-gluconate -> 2-Dehydro-3-deoxy-D-gluconate 6-phosphate + H2O in the cytosol. 6-phosphogluconate dehydratase (EC 4.2.1.12), encoded by WP_025976209.1 or WP_025977709.1.
- 2-Dehydro-3-deoxy-D-gluconate 6-phosphate -> Glyceraldehyde 3-phosphate + Pyruvate in the cytosol. 2-dehydro-3-deoxy-phosphogluconate aldolase (EC 4.1.2.55), encoded by WP_025976189.1.
- D-Glucose 6-phosphate <-> Beta D glucose 6 phosphate in the cytosol. Glucose 6 phosphate isomerase (EC 5.3.1.9), encoded by WP_025976515.1.
- NADP+ + Beta D glucose 6 phosphate -> 6-phospho-D-glucono-1,5-lactone + H+ + NADPH in the cytosol. Beta-D-Glucose-6-phosphate NADP+ 1-oxoreductase (EC 1.1.1.49), encoded by WP_025976211.1.
- Alpha-D-Ribose 5-phosphate <-> D-Ribulose 5-phosphate in the cytosol. Ribose-5-phosphate isomerase (EC 5.3.1.6), encoded by WP_025977078.1.
- D-Ribulose 5-phosphate <-> D-Xylulose 5-phosphate in the cytosol. Ribulose 5-phosphate 3-epimerase (EC 5.1.3.1), encoded by WP_025976314.1.

Subsystem: Pentose phosphate pathway